Cholesterol metabolism in Vidua chalybeata

Class: Steroid metabolism. Proteins placed by automatic annotation (unreviewed entries).

Member: adrenodoxin-NADP(+) reductase (EC 1.18.1.6). Genes: Fdxr (VIDCHA_R11465, A0A851K404)
  2 reduced [adrenodoxin] + NADP(+) + H(+) = 2 oxidized [adrenodoxin] + NADPH [RHEA:42312]
Member: galactosylceramidase (EC 3.2.1.46); glucosylceramidase (EC 3.2.1.45). Genes: Gba_0 (VIDCHA_R04987, A0A851KXX7)
  beta-D-glucosyl-N-(9Z-octadecenoyl)-sphing-4E-enine + cholesterol = N-(9Z-octadecenoyl)-sphing-4-enine + cholesteryl 3-beta-D-glucoside [RHEA:58324]
  cholesteryl 3-beta-D-glucoside + H2O = cholesterol + D-glucose [RHEA:11956]
  a beta-D-galactosyl-(1<->1')-N-acylsphing-4-enine + H2O = D-galactose + an N-acylsphing-4-enine [RHEA:14297]
  a beta-D-glucosyl-(1<->1')-N-acylsphing-4-enine + cholesterol = cholesteryl 3-beta-D-glucoside + an N-acylsphing-4-enine [RHEA:58264]
  a beta-D-glucosyl-(1<->1')-N-acylsphing-4-enine + H2O = an N-acylsphing-4-enine + D-glucose [RHEA:13269]
  a beta-D-galactosyl-(1<->1')-N-acylsphing-4-enine + cholesterol = cholesteryl 3-beta-D-galactoside + an N-acylsphing-4-enine [RHEA:70235]
  1-(beta-D-galactosyl)-N-dodecanoylsphing-4-enine + cholesterol = cholesteryl 3-beta-D-galactoside + N-dodecanoylsphing-4-enine [RHEA:70255]
  beta-D-glucosyl-N-dodecanoylsphing-4-enine + cholesterol = N-dodecanoylsphing-4-enine + cholesteryl 3-beta-D-glucoside [RHEA:70307]
  a beta-D-xylosyl-(1<->1')-N-acylsphing-4-enine + cholesterol = cholesteryl 3-beta-D-xyloside + an N-acylsphing-4-enine [RHEA:70239]
  beta-D-glucosyl-N-octanoylsphing-4E-enine + cholesterol = N-octanoylsphing-4-enine + cholesteryl 3-beta-D-glucoside [RHEA:70303]
  beta-D-glucosyl-(1<->1')-N-(15Z-tetracosenoyl)-sphing-4-enine + cholesterol = N-(15Z-tetracosenoyl)-sphing-4-enine + cholesteryl 3-beta-D-glucoside [RHEA:70315]
  beta-D-xylosyl-(1<->1')-N-(9Z-octadecenoyl)-sphing-4-enine + cholesterol = cholesteryl 3-beta-D-xyloside + N-(9Z-octadecenoyl)-sphing-4-enine [RHEA:70251]
  beta-D-glucosyl-(1<->1)-N-octadecanoylsphing-4-enine + cholesterol = cholesteryl 3-beta-D-glucoside + N-octadecanoylsphing-4-enine [RHEA:70311]
Member: galactosylceramidase (EC 3.2.1.46); glucosylceramidase (EC 3.2.1.45). Genes: Gba_1 (VIDCHA_R04988, A0A851KX41)
  beta-D-glucosyl-N-(9Z-octadecenoyl)-sphing-4E-enine + cholesterol = N-(9Z-octadecenoyl)-sphing-4-enine + cholesteryl 3-beta-D-glucoside [RHEA:58324]
  a beta-D-galactosyl-(1<->1')-N-acylsphing-4-enine + cholesterol = cholesteryl 3-beta-D-galactoside + an N-acylsphing-4-enine [RHEA:70235]
  1-(beta-D-galactosyl)-N-dodecanoylsphing-4-enine + cholesterol = cholesteryl 3-beta-D-galactoside + N-dodecanoylsphing-4-enine [RHEA:70255]
  a beta-D-galactosyl-(1<->1')-N-acylsphing-4-enine + H2O = D-galactose + an N-acylsphing-4-enine [RHEA:14297]
  a beta-D-glucosyl-(1<->1')-N-acylsphing-4-enine + cholesterol = cholesteryl 3-beta-D-glucoside + an N-acylsphing-4-enine [RHEA:58264]
  a beta-D-glucosyl-(1<->1')-N-acylsphing-4-enine + H2O = an N-acylsphing-4-enine + D-glucose [RHEA:13269]
  cholesteryl 3-beta-D-glucoside + H2O = cholesterol + D-glucose [RHEA:11956]
  beta-D-glucosyl-(1<->1)-N-octadecanoylsphing-4-enine + cholesterol = cholesteryl 3-beta-D-glucoside + N-octadecanoylsphing-4-enine [RHEA:70311]
  beta-D-xylosyl-(1<->1')-N-(9Z-octadecenoyl)-sphing-4-enine + cholesterol = cholesteryl 3-beta-D-xyloside + N-(9Z-octadecenoyl)-sphing-4-enine [RHEA:70251]
  a beta-D-xylosyl-(1<->1')-N-acylsphing-4-enine + cholesterol = cholesteryl 3-beta-D-xyloside + an N-acylsphing-4-enine [RHEA:70239]
  beta-D-glucosyl-N-dodecanoylsphing-4-enine + cholesterol = N-dodecanoylsphing-4-enine + cholesteryl 3-beta-D-glucoside [RHEA:70307]
  beta-D-glucosyl-N-octanoylsphing-4E-enine + cholesterol = N-octanoylsphing-4-enine + cholesteryl 3-beta-D-glucoside [RHEA:70303]
  beta-D-glucosyl-(1<->1')-N-(15Z-tetracosenoyl)-sphing-4-enine + cholesterol = N-(15Z-tetracosenoyl)-sphing-4-enine + cholesteryl 3-beta-D-glucoside [RHEA:70315]
Member: galactosylceramidase (EC 3.2.1.46); glucosylceramidase (EC 3.2.1.45). Genes: Gba_2 (VIDCHA_R04990, A0A851KY50), Gba_4 (VIDCHA_R04993, A0A851KY66)
  a beta-D-galactosyl-(1<->1')-N-acylsphing-4-enine + cholesterol = cholesteryl 3-beta-D-galactoside + an N-acylsphing-4-enine [RHEA:70235]
  beta-D-glucosyl-N-(9Z-octadecenoyl)-sphing-4E-enine + cholesterol = N-(9Z-octadecenoyl)-sphing-4-enine + cholesteryl 3-beta-D-glucoside [RHEA:58324]
  1-(beta-D-galactosyl)-N-dodecanoylsphing-4-enine + cholesterol = cholesteryl 3-beta-D-galactoside + N-dodecanoylsphing-4-enine [RHEA:70255]
  a beta-D-galactosyl-(1<->1')-N-acylsphing-4-enine + H2O = D-galactose + an N-acylsphing-4-enine [RHEA:14297]
  a beta-D-glucosyl-(1<->1')-N-acylsphing-4-enine + cholesterol = cholesteryl 3-beta-D-glucoside + an N-acylsphing-4-enine [RHEA:58264]
  a beta-D-glucosyl-(1<->1')-N-acylsphing-4-enine + H2O = an N-acylsphing-4-enine + D-glucose [RHEA:13269]
  cholesteryl 3-beta-D-glucoside + H2O = cholesterol + D-glucose [RHEA:11956]
  beta-D-glucosyl-(1<->1)-N-octadecanoylsphing-4-enine + cholesterol = cholesteryl 3-beta-D-glucoside + N-octadecanoylsphing-4-enine [RHEA:70311]
  beta-D-xylosyl-(1<->1')-N-(9Z-octadecenoyl)-sphing-4-enine + cholesterol = cholesteryl 3-beta-D-xyloside + N-(9Z-octadecenoyl)-sphing-4-enine [RHEA:70251]
  beta-D-glucosyl-N-octanoylsphing-4E-enine + cholesterol = N-octanoylsphing-4-enine + cholesteryl 3-beta-D-glucoside [RHEA:70303]
  beta-D-glucosyl-(1<->1')-N-(15Z-tetracosenoyl)-sphing-4-enine + cholesterol = N-(15Z-tetracosenoyl)-sphing-4-enine + cholesteryl 3-beta-D-glucoside [RHEA:70315]
  a beta-D-xylosyl-(1<->1')-N-acylsphing-4-enine + cholesterol = cholesteryl 3-beta-D-xyloside + an N-acylsphing-4-enine [RHEA:70239]
  beta-D-glucosyl-N-dodecanoylsphing-4-enine + cholesterol = N-dodecanoylsphing-4-enine + cholesteryl 3-beta-D-glucoside [RHEA:70307]
Member: glucosylceramidase (EC 3.2.1.45); galactosylceramidase (EC 3.2.1.46). Genes: Gba_3 (VIDCHA_R04992, A0A851L060)
  1-(beta-D-galactosyl)-N-dodecanoylsphing-4-enine + cholesterol = cholesteryl 3-beta-D-galactoside + N-dodecanoylsphing-4-enine [RHEA:70255]
  a beta-D-glucosyl-(1<->1')-N-acylsphing-4-enine + H2O = an N-acylsphing-4-enine + D-glucose [RHEA:13269]
  a beta-D-glucosyl-(1<->1')-N-acylsphing-4-enine + cholesterol = cholesteryl 3-beta-D-glucoside + an N-acylsphing-4-enine [RHEA:58264]
  cholesteryl 3-beta-D-glucoside + H2O = cholesterol + D-glucose [RHEA:11956]
  a beta-D-galactosyl-(1<->1')-N-acylsphing-4-enine + cholesterol = cholesteryl 3-beta-D-galactoside + an N-acylsphing-4-enine [RHEA:70235]
  beta-D-glucosyl-N-(9Z-octadecenoyl)-sphing-4E-enine + cholesterol = N-(9Z-octadecenoyl)-sphing-4-enine + cholesteryl 3-beta-D-glucoside [RHEA:58324]
  a beta-D-galactosyl-(1<->1')-N-acylsphing-4-enine + H2O = D-galactose + an N-acylsphing-4-enine [RHEA:14297]
  beta-D-glucosyl-N-octanoylsphing-4E-enine + cholesterol = N-octanoylsphing-4-enine + cholesteryl 3-beta-D-glucoside [RHEA:70303]
  beta-D-glucosyl-(1<->1')-N-(15Z-tetracosenoyl)-sphing-4-enine + cholesterol = N-(15Z-tetracosenoyl)-sphing-4-enine + cholesteryl 3-beta-D-glucoside [RHEA:70315]
  beta-D-xylosyl-(1<->1')-N-(9Z-octadecenoyl)-sphing-4-enine + cholesterol = cholesteryl 3-beta-D-xyloside + N-(9Z-octadecenoyl)-sphing-4-enine [RHEA:70251]
  a beta-D-xylosyl-(1<->1')-N-acylsphing-4-enine + cholesterol = cholesteryl 3-beta-D-xyloside + an N-acylsphing-4-enine [RHEA:70239]
  beta-D-glucosyl-N-dodecanoylsphing-4-enine + cholesterol = N-dodecanoylsphing-4-enine + cholesteryl 3-beta-D-glucoside [RHEA:70307]
  beta-D-glucosyl-(1<->1)-N-octadecanoylsphing-4-enine + cholesterol = cholesteryl 3-beta-D-glucoside + N-octadecanoylsphing-4-enine [RHEA:70311]
Other members. Genes: Star (VIDCHA_R11880, A0A851KGA9)
